Organism: Tsukamurella tyrosinosolvens. Proteins placed by automatic annotation (unreviewed entries).

Member: N-acetylmuramic acid 6-phosphate etherase (EC 4.2.1.126). Genes: murQ (SAMN04489793_1062, A0A1H4N524)
  N-acetyl-D-muramate 6-phosphate + H2O = N-acetyl-D-glucosamine 6-phosphate + (R)-lactate [RHEA:26410]

Pathway: N-acetylmuramate degradation (amino-sugar metabolism) in Tsukamurella tyrosinosolvens.
